7-cyano-7-deazaguanine biosynthesis in Aliirhizobium smilacinae

Class: Purine metabolism. Proteins placed by automatic annotation (unreviewed entries).

Member: 6-carboxytetrahydropterin synthase (EC 4.1.2.50). Genes: FHP24_21035 (A0A5C4XGT9)
  7,8-dihydroneopterin 3'-triphosphate + H2O = 6-carboxy-5,6,7,8-tetrahydropterin + triphosphate + acetaldehyde + 2 H(+) [RHEA:27966]
Member: 7-cyano-7-deazaguanine synthase (EC 6.3.4.20). Genes: queC (FHP24_15485, A0A5C4XH86)
  7-carboxy-7-carbaguanine + NH4(+) + 2 ATP = 7-cyano-7-carbaguanine + 2 AMP + 2 diphosphate + 2 H(+) [RHEA:27982]
